Fatty acid beta-oxidation in Apiotrichum porosum

Class: Lipid metabolism. Proteins placed by automatic annotation (unreviewed entries).

Other members. Genes: EHS24_008026 (A0A427XSV6), EHS24_000675 (A0A427YAP1)
